pAo_NRRL_5589 (panAsp-GEM): Inositol phosphate metabolism
Organism: Aspergillus oryzae
9 reactions and 13 genes.

1. Phosphatidylinositol phospholipase C (r193), EC 4.6.1.13
   1-phosphatidyl-1D-myo-inositols -> diglycerides + 1D-myo-inositol 1,2-cyclic phosphate  (cytoplasm)
   Genes: cluster_8029

2. Myo-inositol-phosphate synthase (r194), EC 5.5.1.4
   alpha-D-glucose 6-phosphate -> 1D-myo-inositol 3-phosphate  (cytoplasm)
   Genes: cluster_6258

3. Inositol monophosphatase (r195), EC 3.1.3.25
   H2O + 1D-myo-inositol 3-phosphate -> myo-inositol + phosphate  (cytoplasm)
   Genes: cluster_12016 or cluster_13447 or cluster_7053

4. Myo-inositol oxygenase (r198), EC 1.13.99.1
   myo-inositol + oxygen -> D-glucuronate  (cytoplasm)
   Genes: cluster_13111

5. Myo-inositol 2-dehydrogenase (r206), EC 1.1.1.18
   myo-inositol + NAD(+) -> 2-keto-myo-inositol + NADH  (cytoplasm)
   Genes: cluster_4147

6. Phytase (r199), EC 3.1.3.8
   myo-inositol hexakisphosphate + 6 H2O -> myo-inositol + 6 phosphate  (cytoplasm)
   Genes: cluster_3654 or cluster_7032 or cluster_8324 or cluster_8665

7. Phosphoinositide phosphatase (r203), EC 3.1.3.36
   1-phosphatidyl-1D-myo-inositol 4,5-bisphosphates + H2O -> phosphate + 1-phosphatidyl-1D-myo-inositol 4-phosphates  (cytoplasm)
   Genes: cluster_1501

8. Inositol polyphosphate phosphatase (r204), EC 3.1.3.56
   H2O + 1D-myo-inositol 1,4,5-trisphosphate -> 1D-myo-inositol 1,4-bisphosphate + phosphate  (cytoplasm)
   Genes: cluster_111

9. Inositol-1,4-bisphosphate 1-phosphatase (r205), EC 3.1.3.57
   H2O + 1D-myo-inositol 1,4-bisphosphate -> phosphate + myo-Inositol 4-phosphate  (cytoplasm)